A KEGG organism pathway
Organism: Metamycoplasma orale (Prokaryotes > Bacteria > Mycoplasmatota > Metamycoplasma)
Genes are placed on KEGG's reference pathway by orthology. The organism may not use every step.
Only part of this genome's gene assignments is listed here.

Genes:
- lig_1 (NCTC10112_00008): DNA ligase (NAD+) [K01972; EC 6.5.1.2]
- lig_2 (NCTC10112_00669): DNA ligase (NAD+) [K01972; EC 6.5.1.2]
- pcrA (NCTC10112_00421): ATP-dependent DNA helicase UvrD/PcrA/SRS2 [K03657; EC 5.6.2.4]
- cbiO_4 (NCTC10112_00568): excinuclease ABC subunit A [K03701]
- uvrB (NCTC10112_00445): excinuclease ABC subunit B [K03702]
- uvrC (NCTC10112_00145): excinuclease ABC subunit C [K03703]

This pathway is Nucleotide excision repair - Metamycoplasma orale.
KEGG pathway mob03420
Class: Genetic Information Processing > Replication and repair
